MapMan bin: Chromatin organisation > histone chaperone activities > FACT histone chaperone complex > component SSRP
Species: Cardamine hirsuta
Database: MapMan bin assignment (PLAZA 5.0)
Identifier: 12.2.2.2
Parent bin: Chromatin organisation > histone chaperone activities > FACT histone chaperone complex

Genes assigned to this bin (1):
- CARHR151710
